Vesicle trafficking > ER export trafficking > Coat protein II (COPII) coatomer machinery > coat protein recruiting > guanyl-nucleotide exchange factor (Sec12)
Petunia axillaris, MapMan bin assignment (PLAZA 5.0)

Identifier: 22.1.1.2.2
Parent bin: Vesicle trafficking > ER export trafficking > Coat protein II (COPII) coatomer machinery > coat protein recruiting

Genes assigned to this bin (2):
- Peaxi162Scf00776g00324
- Peaxi162Scf00276g00615
